AMP biosynthesis via salvage pathway in Commensalibacter melissae

Class: Purine metabolism. Proteins placed by automatic annotation (unreviewed entries).

Sub-pathway: AMP from ADP
Step 1 of 1: adenylate kinase (EC 2.7.4.3). Genes: adk (DK869_02405, A0A318N369)
  AMP + ATP = 2 ADP [RHEA:12973]

Sub-pathway: AMP from adenine
Step 1 of 1: adenine phosphoribosyltransferase (EC 2.4.2.7). Genes: apt (DK869_06820, A0A318MYC2)
  AMP + diphosphate = 5-phospho-alpha-D-ribose 1-diphosphate + adenine [RHEA:16609]
